One subsystem of Gut microbiome atlas model msp_0224, a genome-scale metabolic model of Prevotella copri 2 (metagenomic species pangenome msp_0224): 15 reactions.
The model file names no subsystems; reactions are grouped by the subsystem or pathway that their identifiers have in BiGG, VMH, KEGG or MetaCyc, so a group may be only a fragment of its pathway.

1. 2-Dehydro-3-deoxy-D-octonate-8-phosphate, EC 2.5.1.55, 4.1.2.16
   H2O + Phosphoenolpyruvate + D-Arabinose5-phosphate => Phosphate + H+ + 3-Deoxy-D-manno-octulosonate8-phosphate  (cytosol)

2. 3-Deoxy-D-manno-octulosonate-8-phosphate 8-phosphohydrolase, EC 3.1.3.45
   H2O + 3-Deoxy-D-manno-octulosonate8-phosphate => Phosphate + H+ + KDO  (cytosol)

3. CTP:3-deoxy-D-manno-octulosonate cytidylyltransferase, EC 2.7.7.38
   CTP + KDO => PPi + CMP-KDO  (cytosol)

4. 3-deoxy-D-manno-octulosonic acid transferase, EC 2.-.-.-
   CMP-KDO + Lipid IV(A) <=> CMP + KDO-lipid IV(A)  (cytosol)

5. 3-deoxy-D-manno-octulosonic acid transferase, EC 2.-.-.-
   CMP-KDO + KDO-lipid IV(A) <=> CMP + kdo2-lipid iva  (cytosol)

6. Endotoxin Synthesis (lauroyl transferase), EC 2.3.1.-
   kdo2-lipid iva + Dodecanoyl-ACP => Lauroyl-KDO2-lipid IV(A) + ACP  (cytosol)

7. D-glycero-D-manno-heptose 7-phosphate kinase, EC 2.7.-.-, 2.7.1.-
   ATP + D-Glycero-D-manno-heptose7-phosphate => ADP + D-Glycero-D-manno-heptose1-7-bisphosphate  (cytosol)

8. D-glycero-D-manno-heptose 1,7-bisphosphate phosphatase, EC 3.1.-.-
   H2O + D-Glycero-D-manno-heptose1-7-bisphosphate => Phosphate + H+ + D-Glycero-D-manno-heptose1-phosphate  (cytosol)

9. D-glycero-D-manno-hepose 1-phosphate adenyltransferase, EC 2.7.-.-, 2.7.7.-
   ATP + D-Glycero-D-manno-heptose1-phosphate <=> PPi + ADP-D-glycero-D-manno-heptose  (cytosol)

10. (R)-3-Hydroxytetradecanoly-[acyl-carrier-protein]:UDP-N-acetyl-, EC 2.3.1.129
   UDP-N-acetylglucosamine + HMA => UDP-3-O-(beta-hydroxymyristoyl)-N-acetylglucosamine + ACP  (cytosol)

11. UDP-3-O-acetylglucosamine deacetylase, EC 3.5.1.-
   H2O + UDP-3-O-(beta-hydroxymyristoyl)-N-acetylglucosamine => Acetate + UDP-3-O-(beta-hydroxymyristoyl)-D-glucosamine  (cytosol)

12. UDP-3-O-(3-hydroxymyristoyl)glucosamine acyltransferase, EC 2.3.1.-
   UDP-3-O-(beta-hydroxymyristoyl)-D-glucosamine + HMA => H+ + UDP-2,3-bis(3-hydroxytetradecanoyl)glucosamine + ACP  (cytosol)

13. UDP-2,3-bis(3-hydroxytetradecanoyl)glucosamine diphosphatase, EC 3.6.1.-
   H2O + UDP-2,3-bis(3-hydroxytetradecanoyl)glucosamine => UMP + Lipid X  (cytosol)

14. UDP-2,3-bis(3-hydroxytetradecanoyl)-beta-D-glucosamine:2,3-bis-(3-, EC 2.4.1.182
   UDP-2,3-bis(3-hydroxytetradecanoyl)glucosamine + Lipid X <=> UDP + Lipid A disaccharide  (cytosol)

15. ATP:2,3,2',3'-tetrakis(3-hydroxytetradecanoyl)-D-glucosaminyl-beta-, EC 2.7.1.130
   ATP + Lipid A disaccharide => ADP + Lipid IV(A)  (cytosol)

Subsystem: Lipopolysaccharide biosynthesis